D-ribose degradation in Intrasporangium oryzae NRRL B-24470

Class: Carbohydrate metabolism. Proteins placed by automatic annotation (unreviewed entries).

Sub-pathway: D-ribose 5-phosphate from beta-D-ribopyranose
Step 2 of 2: ribokinase (EC 2.7.1.15). Genes: rbsK (N865_18350, W9G236)
  D-ribose + ATP = D-ribose 5-phosphate + ADP + H(+) [RHEA:13697]
